# Cellular respiration > oxidative phosphorylation > NADH dehydrogenase complex > module P (proton translocation) > component ND3/NQO7

Organism: Carica papaya
Source: MapMan bin assignment (PLAZA 5.0)

Genes assigned to this bin (1):
- Cpa.g.sc87.115

Identifier: 2.4.1.3.3
Parent bin: Cellular respiration > oxidative phosphorylation > NADH dehydrogenase complex > module P (proton translocation)
